Siroheme biosynthesis in Flavobacterium segetis

Class: Porphyrin-containing compound metabolism. Proteins placed by automatic annotation (unreviewed entries).

Sub-pathway: sirohydrochlorin from precorrin-2
Step 1 of 1: precorrin-2 dehydrogenase (EC 1.3.1.76). Genes: SAMN05444396_102116 (A0A1M5F3S0)
  precorrin-2 + NAD(+) = sirohydrochlorin + NADH + 2 H(+) [RHEA:15613]
